One subsystem of 701042.4 (emmamglass/ProbioticsAndWomensHealth), a genome-scale metabolic model of Mycobacterium marseillense: 14 reactions and 40 genes.
The model file names no subsystems; reactions are grouped by the subsystem or pathway that their identifiers have in BiGG, VMH, KEGG or MetaCyc, so a group may be only a fragment of its pathway.
Identifiers like mmal:CKJ54_00815 are KEGG genes, often of other species, which seem to stand in for this genome's matching genes.

reaction | equation | compartment | EC | gene rule | PMID
N-Methylhistamine:Oxygen Oxidoreductase (Deaminating) (Copper-Containing) | 3-Methylhistamine + H2O + O2 => Methylimidazoleacetaldehyde + NH3 + H2O2 | cytosol | 1.4.3.4 | mmal:CKJ54_00815 or mmal:CKJ54_18585 or mmal:CKJ54_05650 | -
Imidazole acetaldehyde:NAD+ oxidoreductase | Imidazole acetaldehyde + H2O + NAD <=> 4-Imidazoleacetate + NADH + 2 H+ | cytosol | 1.2.1.3 | mit:OCO_33880 or sld:T261_0279 or mmal:CKJ54_07260 or mmal:CKJ54_08205 or bph:Bphy_4700 or mft:XA26_02710 or mmal:CKJ54_04045 or mmal:CKJ54_19715 or mmal:CKJ54_09500 or mia:OCU_13130 or mmal:CKJ54_06070 or bxe:Bxe_A0172 or mmal:CKJ54_23705 or mmal:CKJ54_24015 or mmal:CKJ54_23180 or mmal:CKJ54_02960 or mmal:CKJ54_05745 or mmal:CKJ54_08065 | -
Phosphoribosyladenosine Triphosphate:Pyrophosphate Phosphoribosyltransferase | ATP + PRPP => PPi + H+ + Phosphoribosyl-ATP | cytosol | 2.4.2.17 | mmal:CKJ54_10840 | -
Phosphoribosyl-Atp Pyrophosphatase | Phosphoribosyl-ATP + H2O => Phosphoribosyl-AMP + PPi + 2 H+ | cytosol | 3.6.1.31 | mmal:CKJ54_10835 or vff:VITFI_CDS0187 | -
1-(5-phospho-D-ribosyl)-AMP 1,6-hydrolase | H2O + Phosphoribosyl-AMP <=> phosphoribosylformiminoaicar-phosphate | cytosol | 3.5.4.19 | vff:VITFI_CDS0187 or mmal:CKJ54_13840 | -
1-(5-Phosphoribosyl)-5-[(5-Phosphoribosylamino)Methylideneamino]Imidazole-4-Carboxamide Ketol-Isomerase | phosphoribosylformiminoaicar-phosphate <=> phosphoribulosylformimino-AICAR-phosphate | cytosol | 5.3.1.16 | dau:Daud_1623 | -
GLUTAMIDOTRANS-RXN | L-Glutamine + phosphoribulosylformimino-AICAR-phosphate => AICAR + L-Glutamate + H+ + D-erythro-imidazol-glycerol-phosphate | cytosol | 2.4.2.-, 4.1.3.-, 4.3.2.10 | mmal:CKJ54_13860 or mmal:CKJ54_13845 | -
5-Amino-2-oxopentanoate:2-oxoglutarate aminotransferase | L-Glutamate + imidazole acetol-phosphate <=> L-histidinol-phosphate + 2-Oxoglutarate | cytosol | 2.6.1.9 | mmal:CKJ54_01200 or mmal:CKJ54_13870 or mmal:CKJ54_09825 | -
HISTIDPHOS-RXN | H2O + L-histidinol-phosphate => L-Histidinol + Phosphate | cytosol | 3.1.3.15 | mmal:CKJ54_18365 or pary:A4V02_02875 | -
Histidinol dehydrogenase | NAD + L-Histidinol <=> NADH + H+ + L-Histidinal | cytosol | 1.1.1.23 | mmal:CKJ54_13875 | -
Histidinal dehydrogenase | L-Histidinal + H2O + NAD <=> NADH + 2 H+ + L-Histidine | cytosol | 1.1.1.23 | mmal:CKJ54_13875 | -
S-adenosyl-L-methionine:L-histidine Nalpha-methyltransferase | 3 S-Adenosyl-L-methionine + L-Histidine <=> 3 S-Adenosyl-homocysteine + Hercynine + 3 H+ | cytosol | 2.1.1.44 | scl:sce7073 or alo:CRK56189 or mmal:CKJ54_01715 | -
D-erythro-1-(Imidazol-4-yl)glycerol 3-phosphate hydro-lyase | D-erythro-imidazol-glycerol-phosphate => imidazole acetol-phosphate + H2O | cytosol | 4.2.1.19 | mmal:CKJ54_13865 | -
4-imidazolone-5-propanoate amidohydrolase | 4-Imidazolone-5-propanoate + H2O => N-Formimino-L-glutamate | cytosol | 3.5.2.7 | vdi:Vdis_2495 or ova:OBV_12310 | -

Subsystem: Histidine metabolism